Pathway: Aminoacyl-tRNA biosynthesis - Candidatus Nanohalococcus occultus
KEGG pathway nocc00970
Organism: Candidatus Nanohalococcus occultus (Prokaryotes > Archaea > Nanohalarchaeota > Nanohalococcus)
The steps and any description are KEGG's general ones. This genome's genes are matched to them by orthology.
Only part of this genome's gene assignments is listed here.
Class: Genetic Information Processing > Translation

## Reactions
L-Tyrosine => L-Tyrosyl-tRNA(Tyr). ATP + L-Tyrosine + tRNA(Tyr) <=> AMP + Diphosphate + L-Tyrosyl-tRNA(Tyr) (R02918, EC 6.1.1.1). Catalysed by tyrosyl-tRNA synthetase: tyrS (SVXNc_0085).
L-Alanine => L-Alanyl-tRNA. ATP + L-Alanine + tRNA(Ala) <=> AMP + Diphosphate + L-Alanyl-tRNA (R03038, EC 6.1.1.7). Catalysed by alanyl-tRNA synthetase: alaS (SVXNc_0106).
L-Arginine => L-Arginyl-tRNA(Arg). ATP + L-Arginine + tRNA(Arg) <=> AMP + Diphosphate + L-Arginyl-tRNA(Arg) (R03646, EC 6.1.1.19). Catalysed by arginyl-tRNA synthetase: argS (SVXNc_0961).
L-Aspartate => L-Aspartyl-tRNA(Asn). ATP + L-Aspartate + tRNA(Asn) <=> AMP + Diphosphate + L-Aspartyl-tRNA(Asn) (R03647, EC 6.1.1.23). Catalysed by nondiscriminating aspartyl-tRNA synthetase: asnS (SVXNc_0919).
L-Asparaginyl-tRNA(Asn) => L-Aspartyl-tRNA(Asn). L-Asparaginyl-tRNA(Asn) + L-Glutamate + Orthophosphate + ADP <=> L-Aspartyl-tRNA(Asn) + L-Glutamine + ATP + H2O (R04212, EC 6.3.5.6). Catalysed by aspartyl-tRNA(Asn)/glutamyl-tRNA(Gln) amidotransferase subunit A: gatA (SVXNc_0628); aspartyl-tRNA(Asn)/glutamyl-tRNA(Gln) amidotransferase subunit B: gatB2 (SVXNc_0627); aspartyl-tRNA(Asn)/glutamyl-tRNA(Gln) amidotransferase subunit C: gatC (SVXNc_0631).
L-Cysteine => L-Cysteinyl-tRNA(Cys). ATP + L-Cysteine + tRNA(Cys) <=> AMP + Diphosphate + L-Cysteinyl-tRNA(Cys) (R03650, EC 6.1.1.16). Catalysed by cysteinyl-tRNA synthetase: cysS (SVXNc_0347).
Glutaminyl-tRNA => L-Glutamyl-tRNA(Gln). Glutaminyl-tRNA + L-Glutamate + Orthophosphate + ADP <=> L-Glutamyl-tRNA(Gln) + L-Glutamine + ATP + H2O (R03905, EC 6.3.5.7). Catalysed by aspartyl-tRNA(Asn)/glutamyl-tRNA(Gln) amidotransferase subunit A: gatA; aspartyl-tRNA(Asn)/glutamyl-tRNA(Gln) amidotransferase subunit B: gatB2; aspartyl-tRNA(Asn)/glutamyl-tRNA(Gln) amidotransferase subunit C: gatC; glutamyl-tRNA(Gln) amidotransferase subunit E: gatE (SVXNc_0820).
Glycine => Glycyl-tRNA(Gly). ATP + Glycine + tRNA(Gly) <=> AMP + Diphosphate + Glycyl-tRNA(Gly) (R03654, EC 6.1.1.14). Catalysed by glycyl-tRNA synthetase: grs1 (SVXNc_0216).
L-Histidine => L-Histidyl-tRNA(His). ATP + L-Histidine + tRNA(His) <=> AMP + Diphosphate + L-Histidyl-tRNA(His) (R03655, EC 6.1.1.21). Catalysed by histidyl-tRNA synthetase: hisS (SVXNc_0549).
L-Isoleucine => L-Isoleucyl-tRNA(Ile). ATP + L-Isoleucine + tRNA(Ile) <=> AMP + Diphosphate + L-Isoleucyl-tRNA(Ile) (R03656, EC 6.1.1.5). Catalysed by isoleucyl-tRNA synthetase: ileS (SVXNc_0333).
L-Leucine => L-Leucyl-tRNA. ATP + L-Leucine + tRNA(Leu) <=> AMP + Diphosphate + L-Leucyl-tRNA (R03657, EC 6.1.1.4). Catalysed by leucyl-tRNA synthetase: valS (SVXNc_0121).
L-Lysine => L-Lysyl-tRNA. ATP + L-Lysine + tRNA(Lys) <=> AMP + Diphosphate + L-Lysyl-tRNA (R03658, EC 6.1.1.6). Catalysed by lysyl-tRNA synthetase, class I: lysS (SVXNc_0475).
L-Methionine => L-Methionyl-tRNA. ATP + L-Methionine + tRNA(Met) <=> AMP + Diphosphate + L-Methionyl-tRNA (R03659, EC 6.1.1.10). Catalysed by methionyl-tRNA synthetase: metG (SVXNc_0643).
L-Phenylalanine => L-Phenylalanyl-tRNA(Phe). ATP + L-Phenylalanine + tRNA(Phe) <=> AMP + Diphosphate + L-Phenylalanyl-tRNA(Phe) (R03660, EC 6.1.1.20). Catalysed by phenylalanyl-tRNA synthetase alpha chain: pheS (SVXNc_0223); phenylalanyl-tRNA synthetase beta chain: pheT (SVXNc_0224).
L-Proline => L-Prolyl-tRNA(Pro). ATP + L-Proline + tRNA(Pro) <=> AMP + Diphosphate + L-Prolyl-tRNA(Pro) (R03661, EC 6.1.1.15). Catalysed by prolyl-tRNA synthetase: proS (SVXNc_0421).
L-Serine => L-Seryl-tRNA(Ser). ATP + L-Serine + tRNA(Ser) <=> AMP + Diphosphate + L-Seryl-tRNA(Ser) (R03662, EC 6.1.1.11). Catalysed by seryl-tRNA synthetase: serS (SVXNc_0083).
L-Threonine => L-Threonyl-tRNA(Thr). ATP + L-Threonine + tRNA(Thr) <=> AMP + Diphosphate + L-Threonyl-tRNA(Thr) (R03663, EC 6.1.1.3). Catalysed by threonyl-tRNA synthetase: thrS (SVXNc_0383).
L-Tryptophan => L-Tryptophanyl-tRNA(Trp). ATP + L-Tryptophan + tRNA(Trp) <=> AMP + Diphosphate + L-Tryptophanyl-tRNA(Trp) (R03664, EC 6.1.1.2). Catalysed by tryptophanyl-tRNA synthetase: trpS (SVXNc_0221).
L-Valine => L-Valyl-tRNA(Val). ATP + L-Valine + tRNA(Val) <=> AMP + Diphosphate + L-Valyl-tRNA(Val) (R03665, EC 6.1.1.9). Catalysed by valyl-tRNA synthetase: valS2 (SVXNc_0654).
L-Aspartate => L-Aspartyl-tRNA(Asp). tRNA(Asp) + L-Aspartate + ATP <=> L-Aspartyl-tRNA(Asp) + Diphosphate + AMP (R05577, EC 6.1.1.23). Catalysed by nondiscriminating aspartyl-tRNA synthetase: asnS.
L-Glutamate => L-Glutamyl-tRNA(Glu). tRNA(Glu) + L-Glutamate + ATP <=> L-Glutamyl-tRNA(Glu) + Diphosphate + AMP (R05578, EC 6.1.1.17). Catalysed by glutamyl-tRNA synthetase: glnS (SVXNc_0783).
L-Serine => L-Seryl-tRNA(Sec). ATP + L-Serine + tRNA(Sec) <=> AMP + Diphosphate + L-Seryl-tRNA(Sec) (R08218, EC 6.1.1.11). Catalysed by seryl-tRNA synthetase: serS.

## Other genes on the map
SVXNc_0983: tRNA Asn [K14220]
SVXNc_0279: tRNA Cys [K14222]
SVXNc_0730: tRNA Ile [K14227]
SVXNc_0971: tRNA Phe [K14231]
SVXNc_0511: tRNA Trp [K14235]
SVXNc_0768: tRNA Tyr [K14236]
